UMP biosynthesis via de novo pathway in Orrella marina

Class: Pyrimidine metabolism. Proteins placed by automatic annotation (unreviewed entries).

Sub-pathway: (S)-dihydroorotate from bicarbonate
Step 1 of 3: carbamoyl-phosphate synthase (glutamine-hydrolyzing) (EC 6.3.5.5); glutaminase (EC 3.5.1.2). Genes: carA (DBV39_17915, A0A2R4XNB4)
  hydrogencarbonate + L-glutamine + 2 ATP + H2O = carbamoyl phosphate + L-glutamate + 2 ADP + phosphate + 2 H(+) [RHEA:18633]
  L-glutamine + H2O = L-glutamate + NH4(+) [RHEA:15889]
Step 1 of 3: carbamoyl-phosphate synthase (glutamine-hydrolyzing) (EC 6.3.5.5); carbamoyl-phosphate synthase (ammonia) (EC 6.3.4.16). Genes: carB (DBV39_17920, A0A2R4XNC0)
  hydrogencarbonate + L-glutamine + 2 ATP + H2O = carbamoyl phosphate + L-glutamate + 2 ADP + phosphate + 2 H(+) [RHEA:18633]
  hydrogencarbonate + NH4(+) + 2 ATP = carbamoyl phosphate + 2 ADP + phosphate + 2 H(+) [RHEA:18029]
Step 2 of 3: aspartate carbamoyltransferase (EC 2.1.3.2). Genes: pyrB (DBV39_17015, A0A2R4XMW7)
  carbamoyl phosphate + L-aspartate = N-carbamoyl-L-aspartate + phosphate + H(+) [RHEA:20013]
Step 3 of 3: dihydroorotase (EC 3.5.2.3). Genes: pyrC (DBV39_11845, A0A2R4XKI6)
  (S)-dihydroorotate + H2O = N-carbamoyl-L-aspartate + H(+) [RHEA:24296]

Sub-pathway: orotate from (S)-dihydroorotate (quinone route)
Step 1 of 1: dihydroorotate dehydrogenase (quinone) (EC 1.3.5.2). Genes: pyrD (DBV39_11290, A0A2R4XKF3)
  (S)-dihydroorotate + a quinone = orotate + a quinol [RHEA:30187]

Sub-pathway: UMP from orotate
Step 1 of 2: orotate phosphoribosyltransferase (EC 2.4.2.10). Genes: pyrE (DBV39_11495, A0A2R4XKD3), pyrE (DBV39_16530, A0A2R4XMY1)
  orotidine 5'-phosphate + diphosphate = orotate + 5-phospho-alpha-D-ribose 1-diphosphate [RHEA:10380]
Step 2 of 2: orotidine-5'-phosphate decarboxylase (EC 4.1.1.23). Genes: pyrF (DBV39_12025, A0A2R4XKG9)
  orotidine 5'-phosphate + H(+) = UMP + CO2 [RHEA:11596]
